# Coenzyme metabolism > prenylquinone biosynthesis

Organism: Acer truncatum
Source: MapMan bin assignment (PLAZA 5.0)

Coenzyme metabolism > prenylquinone biosynthesis > 4-hydroxybenzoate biosynthesis (3):
Atru.chr1.2759, Atru.chr12.1969, Atru.chr7.672

Coenzyme metabolism > prenylquinone biosynthesis > solanesyl diphosphate synthase activities (3):
- Atru.chr5.1010
- Atru.chr10.1119
- Atru.chr10.1117

Coenzyme metabolism > prenylquinone biosynthesis > ubiquinone biosynthesis (4):
Atru.chr11.479, Atru.chr4.1761, Atru.chr6.3556, Atru.chr7.820

Coenzyme metabolism > prenylquinone biosynthesis > plastoquinone biosynthesis (3):
- Atru.chr4.2322
- Atru.chr5.1533
- Atru.chr8.1232

Coenzyme metabolism > prenylquinone biosynthesis > accessory protein activities (3):
Atru.chr5.839, Atru.chr7.1734, Atru.chr11.1611

Identifier: 7.8
Parent bin: Coenzyme metabolism
Child terms with annotated genes: Coenzyme metabolism > prenylquinone biosynthesis > 4-hydroxybenzoate biosynthesis (3); Coenzyme metabolism > prenylquinone biosynthesis > solanesyl diphosphate synthase activities (3); Coenzyme metabolism > prenylquinone biosynthesis > ubiquinone biosynthesis (4); Coenzyme metabolism > prenylquinone biosynthesis > plastoquinone biosynthesis (3); Coenzyme metabolism > prenylquinone biosynthesis > accessory protein activities (3)
